galactolipid biosynthesis I

Organism: Miscanthus sinensis
Source: MsinensisCyc enzyme list, placed on PMN pathways by enzyme name (computationally predicted pathway/genome database)

Reactions in order:
1. UDP-α-D-galactose + a 1,2-diacyl-sn-glycerol => a 1,2-diacyl-3-O-(β-D-galactopyranosyl)-sn-glycerol + UDP + H+ (EC 2.4.1.46; 2.4.1.46-RXN)
   enzyme: monogalactosyldiacylglycerol synthase, encoded by Misin07G229400, Misin08G254500, Misin08G314000, Misin19G129200, Misin04G185000, Misin03G174100, Misin13G184300, Misin07G529500
2. 2 1,2-diacyl-3-O-(β-D-galactopyranosyl)-sn-glycerol => a 1,2-diacyl-sn-glycerol + a 1,2-diacyl-3-O-[β-D-galactosyl-(1→6)-β-D-galactosyl]-sn-glycerol (EC 2.4.1.184; RXN-1226)
   enzyme: beta-monogalactosyldiacylglycerol galactosyltransferase, encoded by MisinT177700
3. a 1,2-diacyl-3-O-(β-D-galactopyranosyl)-sn-glycerol + a 1,2-diacyl-3-O-[β-D-galactosyl-(1→6)-β-D-galactosyl]-sn-glycerol => a trigalactosyldiacylglycerol + a 1,2-diacyl-sn-glycerol (EC 2.4.1.184; RXN-9721)
   no enzyme is linked to this step in the database
4. a 1,2-diacyl-3-O-(β-D-galactopyranosyl)-sn-glycerol + a trigalactosyldiacylglycerol => a tetragalactosyldiacylglycerol + a 1,2-diacyl-sn-glycerol (EC 2.4.1.184; RXN-16635)
   no enzyme is linked to this step in the database
5. UDP-α-D-galactose + a 1,2-diacyl-3-O-(β-D-galactopyranosyl)-sn-glycerol => an α,β-digalactosyldiacylglycerol + UDP + H+ (EC 2.4.1.241; RXN-1225)
   enzyme: digalactosyldiacylglycerol synthase, encoded by Misin11G074000, Misin02G413300, Misin08G156900, Misin07G339700, Misin12G079100, Misin02G431500, Misin01G437500, Misin02G390600, MisinT021400, Misin09G034500
   follows step 1

Genes (19): Misin07G229400, Misin08G254500, Misin08G314000, Misin19G129200, Misin04G185000, Misin03G174100, Misin13G184300, Misin07G529500, MisinT177700, Misin11G074000, Misin02G413300, Misin08G156900, Misin07G339700, Misin12G079100, Misin02G431500, Misin01G437500, Misin02G390600, MisinT021400, Misin09G034500

Identifier: PWY-401
Synonyms: galactosylglyceride biosynthesis I; glycosylglyceride biosynthesis
Pathway class: Glycolipid Biosynthesis
Evidence in the reference record: computational

Summary (from the reference record of this pathway):
General Info Phosphoglycerides (phospholipids) are major membrane lipids found in nature which have phosphate as their hydrophilic heads. In contrast, the plant plastid (including chloroplast) membrane only has phosphoglycerides as a minor constituent. Instead, glycosylglycerides (glycolipids) are the main membrane lipids, which have sugars as their hydrophilic heads. There are three important glycosylglycerides: monogalactosyldiacylglycerol (MGDG), digalactosyldiacylglycerol (DGDG), and sulfoquinovosyldiacylglycerol (SQDG, see sulfolipid biosynthesis). Both MGDG and DGDG have galactose as the sugar group and are also known as galactolipids. SQDG has sulfoquinovose as the sugar group and is thus known as sulfolipid. All these glycosylglycerides are synthesized within the chloroplast using diacylglycerol (DAG) as the substrate. In plants, DAG and DAG-derived glycosylglycerides are classified as either prokaryotic or eukaryotic. The prokaryotic pathway uses fatty acids synthesized de novo in plastids. Because of the substrate specificity of plastid acyltransferases, the DAG pool made from the prokaryotic pathway has 16-carbon fatty acids at the sn-2 position of glycerol backbone, and 18-carbon at the sn-1 position. The C18/C16 structure is similar to that of cyanobacteria glycerolipids and is called prokaryotic. In the eukaryotic pathway, fatty acids synthesized in plastids are exported to cytosol, and are used in endoplasmic reticulum for the synthesis of DAG. Because of the substrate specificity of ER isozyme acyltransferases, the DAG pool is highly enriched with 18-carbon fatty acids at sn-1 and sn-2 positions. The C18/C18 structure is only found in eukaryotic lipids, and is thus called eukaryotic. About this pathway In Arabidopsis, MGD1 and DGD1 are responsible for the bulk of MGDG and DGDG biosynthesis, respectively. MGD2, MGD3 and DGD2 are of conditional importance in glycolipid biosynthesis when the plants are under phosphate deprivation. In addition to MGDG and DGDG, under certain circumstances, plants can synthesize higher galactosylated forms of galactoglycerolipids by a galactolipid:galactolipid galactosyltransferase (GGGT). The GGGT activity is not detectable in plants under normal growth conditions. Since GGGT activity also generates a DAG molecule, by providing DAG, it is postulated to be involved in remodeling of MGDG or triacylglycerol biosynthesis in extreme conditions.
